Organism: Lotus japonicus
Source: MapMan bin assignment (MapMan store resource 543)

Auxiliary factor (1):
lotjagi1g1v0590100

MCM8-9 auxiliary complex (2):
lotjagi6g1v0351000, lotjagi1g1v0693900

CDC45-recruitment factor (1):
lotjagi1g1v0559000

Replicated checkpoint protein (1):
lotjagi5g1v0246200

GINS fork maintenance complex (5):
lotjagi1g1v0238400, lotjagi1g1v0622700, lotjagi3g1v0107600, lotjagi3g1v0232500, lotjagi6g1v0074400

MapMan bin: Cell division > DNA replication > initiation
Identifier: 13.1.2
Parent bin: Cell division > DNA replication
Child terms with annotated genes: Cell division > DNA replication > initiation > auxiliary factor (CDC45) (1); Cell division > DNA replication > initiation > MCM8-9 auxiliary complex (2); Cell division > DNA replication > initiation > CDC45-recruitment factor (MCM10) (1); Cell division > DNA replication > initiation > replicated DNA checkpoint protein (TopBP1) (1); Cell division > DNA replication > initiation > GINS DNA replication fork maintenance complex (5)
